S-adenosyl-L-methionine biosynthesis in Cylindrobasidium torrendii FP15055 ss-10

Class: Amino-acid biosynthesis. Proteins placed by automatic annotation (unreviewed entries).

Sub-pathway: S-adenosyl-L-methionine from L-methionine
Step 1 of 1: methionine adenosyltransferase (EC 2.5.1.6). Genes: CYLTODRAFT_417206 (A0A0D7BRU1)
  L-methionine + ATP + H2O = S-adenosyl-L-methionine + phosphate + diphosphate [RHEA:21080]

Not placed at a step:
Other members. Genes: CYLTODRAFT_419526 (A0A0D7BJR3)
